Organism: Nyctibius bracteatus. Proteins placed by automatic annotation (unreviewed entries).

Sub-pathway: AMP from IMP
Step 2 of 2: adenylosuccinate lyase (EC 4.3.2.2). Genes: Adsl (NYCBRA_R11362, A0A7K8T690)
  (2S)-2-[5-amino-1-(5-phospho-beta-D-ribosyl)imidazole-4-carboxamido]succinate = 5-amino-1-(5-phospho-beta-D-ribosyl)imidazole-4-carboxamide + fumarate [RHEA:23920]
  N(6)-(1,2-dicarboxyethyl)-AMP = fumarate + AMP [RHEA:16853]

Pathway: AMP biosynthesis via de novo pathway (purine metabolism) in Nyctibius bracteatus.
